Biosynthesis of the N-glycan precursor (dolichol lipid-linked oligosaccharide, LLO) and transfer to a nascent protein

Organism: Danio rerio
Source: Reactome R-DRE-446193; GO: dolichol-linked oligosaccharide biosynthetic process (GO:0006488)

Inferred computationally, by protein orthology, from the curated human pathway; names of forms and residue numbers follow that pathway's proteins.

Parent pathway: Asparagine N-linked glycosylation
Contains the pathways:
- Synthesis of substrates in N-glycan biosythesis

Steps, following the curated links (steps without a link are placed after those that make their inputs):

1. Addition of a second glucose to the N-glycan precursor by ALG8
Equation: DbGP + (Glc)1 (GlcNAc)2 (Man)9 (PP-Dol)1 -> DOLP + glycan G10599
Takes place in: lumenal side of endoplasmic reticulum membrane
Enzyme or catalyst: ALG8 [endoplasmic reticulum membrane], dolichyl-phosphate-glucose-glycolipid alpha-glucosyltransferase activity (EC 2.4.1)
Where:
  DbGP = dolichyl beta-D-glucosyl phosphate(1-)
  (Glc)1 (GlcNAc)2 (Man)9 (PP-Dol)1 = alpha-Gal-(1->3)-alpha-Glc-(1->3)-alpha-Man-(1->2)-alpha-Man-(1->2)-alpha-Man-(1->3)-[alpha-Man-(1->2)-alpha-Man-(1->3)-[alpha-Man-(1->2)-alpha-Man-(1->6)]-alpha-Man-(1->6)]-beta-Man-(1->4)-beta-GlcNAc-(1->4)-alpha-GlcNAc(PP-Dol)
  DOLP = dolichyl phosphate(2-)
PMID: 16007612, 15235028

2. Addition of the sixth mannose to the N-glycan precursor by ALG3
Equation: DOLP-Man + glycan G00006 -> DOLP + glycan G10595
Takes place in: lumenal side of endoplasmic reticulum membrane
Enzyme or catalyst: ALG3 [endoplasmic reticulum membrane], alpha-1,3-mannosyltransferase activity (EC 2.4.1)
Activated by: mpdu1b [endoplasmic reticulum membrane]
Where:
  DOLP-Man = dolichyl beta-D-mannosyl phosphate(1-)
  glycan G00006 = (alpha-D-mannosyl)4-beta-D-mannosyldiacetylchitobiosyldiphosphodolichol
PMID: 15840742, 12200473

3. Addition of the eighth mannose to the N-glycan precursor by ALG12
Equation: DOLP-Man + (GlcNAc)2 (Man)7 (PP-Dol)1 -> (GlcNAc)2 (Man)8 (PP-Dol)1 + DOLP
Takes place in: lumenal side of endoplasmic reticulum membrane
Enzyme or catalyst: ALG12 [endoplasmic reticulum membrane], mannosyltransferase activity (EC 2.4.1)
Activated by: mpdu1b [endoplasmic reticulum membrane]
Where:
  (GlcNAc)2 (Man)7 (PP-Dol)1 = alpha-Man-(1->2)-alpha-Man-(1->2)-alpha-Man-(1->3)-[alpha-Man-(1->2)-alpha-Man-(1->3)-alpha-Man-(1->6)]-beta-Man-(1->4)-beta-GlcNAc-(1->4)-alpha-GlcNAc(PP-Dol)
  (GlcNAc)2 (Man)8 (PP-Dol)1 = alpha-Man-(1->2)-alpha-Man-(1->2)-alpha-Man-(1->3)-[alpha-Man-(1->6)-[alpha-Man-(1->2)-alpha-Man-(1->3)]-alpha-Man-(1->6)]-beta-Man-(1->4)-beta-GlcNAc-(1->4)-alpha-GlcNAc(PP-Dol)
PMID: 11983712

4. Addition of N-acetyl-D-glucosamine to Dolichyl phosphate
Equation: UDP-GlcNAc [cytosol] + DOLP [cytoplasmic side of endoplasmic reticulum membrane] -> UMP [cytosol] + GlcNAcDOLDP [cytoplasmic side of endoplasmic reticulum membrane]
Enzyme or catalyst: DPAGT1 [endoplasmic reticulum membrane], UDP-N-acetylglucosamine-dolichyl-phosphate N-acetylglucosaminephosphotransferase activity (EC 2.7.8.15)
Where:
  UDP-GlcNAc = UDP-N-acetyl-alpha-D-glucosamine(2-)
  UMP = uridine 5'-monophosphate(2-)
  GlcNAcDOLDP = N-acetyl-D-glucosaminyldiphosphodolichol
PMID: 22742743, 9451016, 12872255
Follows, from another pathway: DOLK phosphorylates DCHOL to DOLP (in Synthesis of dolichyl-phosphate); DOLPP1 dephosphorylates DOLDP to DOLP (in Synthesis of dolichyl-phosphate); GlcNAc1P is dephosphorylated to UDP-N-acetyl-glucosamine (in Synthesis of UDP-N-acetyl-glucosamine)
Next: step 5

5. ALG13:ALG14 transfers GlcNAc from UDP-GlcNAc to GlcNAcDOLP
Equation: UDP-GlcNAc [cytosol] + GlcNAcDOLDP [cytoplasmic side of endoplasmic reticulum membrane] -> N,N'-DCDOLDP [cytoplasmic side of endoplasmic reticulum membrane] + UDP [cytosol]
Enzyme or catalyst: ALG13:ALG14 [endoplasmic reticulum membrane], N-acetylglucosaminyldiphosphodolichol N-acetylglucosaminyltransferase activity (EC 2.4.1.141)
Where:
  N,N'-DCDOLDP = diacetylchitobiosyldiphosphodolichol
  ALG13:ALG14 = complex of ALG14, ALG13(1-1137) (zgc:92907)
PMID: 16100110
Next: step 6

6. Addition of the first mannose to the N-glycan precursor by ALG1
Equation: N,N'-DCDOLDP [cytoplasmic side of endoplasmic reticulum membrane] + GDP-Man [cytosol] -> GDP [cytosol] + MDCDD [cytoplasmic side of endoplasmic reticulum membrane]
Enzyme or catalyst: ALG1 [endoplasmic reticulum membrane], chitobiosyldiphosphodolichol beta-mannosyltransferase activity (EC 2.4.1.142)
Where:
  GDP-Man = GDP-alpha-D-mannose(2-)
  MDCDD = beta-D-mannosyldiacetylchitobiosyldiphosphodolichol
PMID: 14709599, 14973782, 10704531, 14973778
Next: step 7

7. Addition of a second mannose to the N-glycan precursor by ALG2
Equation: GDP-Man [cytosol] + MDCDD [cytoplasmic side of endoplasmic reticulum membrane] -> (GlcNAc)2 (Man)2 (PP-Dol)1 [cytoplasmic side of endoplasmic reticulum membrane] + GDP [cytosol]
Enzyme or catalyst: ALG2 [endoplasmic reticulum membrane], alpha-1,3-mannosyltransferase activity (EC 2.4.1)
Where:
  (GlcNAc)2 (Man)2 (PP-Dol)1 = alpha-D-Man-(1->6)-beta-D-Man-(1->4)-beta-D-GlcNAc-(1->4)-D-GlcNAc(PP-Dol)
PMID: 12684507

Genes (sub-pathways included) (60): F1QPS1, alg1, alg12, alg14, alg3, alg5, alg8, amdhd2, cmasa, dhdds, dhrsx, dolk, dolpp1, dpagt1, dpm1, dpm2, dpm3, fpgt, fuom, gfpt1, gfpt2, gfus.1, gmds, gmppaa, gmppb, gne, gnpnat1, hk1, mpdu1b, mpi, mvda, nagk, nanp, nansa, neu3.1, neu4, npl, nudt14, nus1, pmm2, renbp, slc17a5, slc35a1, srd5a3, st3gal1l3, st3gal4, st3gal5, st6gal1, st6gal2a, st6galnac1.1, st6galnac3, st6galnac4, st6galnac5a, st8sia1, st8sia2, st8sia3, st8sia4, st8sia7.1, uap1, zgc:92907